AMP biosynthesis via de novo pathway in Tenacibaculum lutimaris

Class: Purine metabolism. Proteins placed by automatic annotation (unreviewed entries).

Sub-pathway: AMP from IMP
Step 1 of 2: adenylosuccinate synthase (EC 6.3.4.4). Genes: purA (C8N26_1414, A0A420E1P0)
  IMP + L-aspartate + GTP = N(6)-(1,2-dicarboxyethyl)-AMP + GDP + phosphate + 2 H(+) [RHEA:15753]
Step 2 of 2: adenylosuccinate lyase (EC 4.3.2.2). Genes: C8N26_1337 (A0A420E0R9)
  (2S)-2-[5-amino-1-(5-phospho-beta-D-ribosyl)imidazole-4-carboxamido]succinate = 5-amino-1-(5-phospho-beta-D-ribosyl)imidazole-4-carboxamide + fumarate [RHEA:23920]
  N(6)-(1,2-dicarboxyethyl)-AMP = fumarate + AMP [RHEA:16853]
